Threonine biosynthesis from homoserine

Organism: Triticum turgidum
Source: Plant Reactome R-TTU-1119262; GO: L-threonine biosynthetic process (GO:0009088)

Inferred computationally, by protein orthology, from the curated rice pathway; names of forms and residue numbers follow that pathway's proteins.

Part of: Amino acid biosynthesis

Steps in order:

Step 1: homoserine kinase
Inputs: homoserine + ATP
Outputs: O-phospho-L-homoserine + ADP
Takes place in: plastid stroma
Catalyst: TRITD2Bv1G224740 [cytosol], homoserine kinase activity (EC 2.7.1.39)
Where:
  homoserine = L-homoserine
Follows, from another pathway: homoserine dehydrogenase (in Homoserine biosynthesis)
Next: step 2

Step 2: threonine synthase
Inputs: O-phospho-L-homoserine + H2O
Outputs: Pi + L-Thr
Takes place in: cytosol
Catalyst: threonine synthase, threonine synthase activity (EC 4.2.3.1)
Where:
  L-Thr = L-threonine zwitterion
  threonine synthase = any of Homologues of threonine synthase (LOC_OS01G49890.1), TRITD1Bv1G202840
  Homologues of threonine synthase (LOC_OS01G49890.1) = any of TRITD3Av1G173390, TRITD3Bv1G154130

Genes (4): TRITD1Bv1G202840, TRITD2Bv1G224740, TRITD3Av1G173390, TRITD3Bv1G154130